Selenocysteinyl-tRNA(Sec) biosynthesis in Aeromicrobium endophyticum

Class: Aminoacyl-tRNA biosynthesis. Proteins placed by automatic annotation (unreviewed entries).

Sub-pathway: L-seryl-tRNA(Sec) from L-serine and tRNA(Sec)
Step 1 of 1: serine--tRNA ligase (EC 6.1.1.11). Genes: serS (DX116_05430, A0A371PAS4)
  tRNA(Sec) + L-serine + ATP = L-seryl-tRNA(Sec) + AMP + diphosphate + H(+) [RHEA:42580]
  tRNA(Ser) + L-serine + ATP = L-seryl-tRNA(Ser) + AMP + diphosphate + H(+) [RHEA:12292]
